superpathway of carotenoid biosynthesis in plants

Organism: Cannabis sativa Purple Kush
Source: Csativa_pkCyc enzyme list, placed on PMN pathways by enzyme name (computationally predicted pathway/genome database)

Steps:
[trans-lycopene biosynthesis II (oxygenic phototrophs and green sulfur bacteria)]
1. 2 geranylgeranyl diphosphate => prephytoene diphosphate + diphosphate (EC 2.5.1.32; 2.5.1.32-RXN)
   no enzyme is linked to this step in the database
2. prephytoene diphosphate => 15-cis-phytoene + diphosphate (EC 2.5.1.32; RXNARA-8002)
   no enzyme is linked to this step in the database
3. 15-cis-phytoene + a plastoquinone => 15,9'-di-cis-phytofluene + a plastoquinol (RXN-12243)
   enzyme: 15-cis phytoene desaturase, encoded by PK23020.1, PK24508.1
   enzyme: 15-cis-phytoene desaturase, encoded by PK23981.1
4. 15,9'-di-cis-phytofluene + a plastoquinone => 9,15,9'-tri-cis-ζ-carotene + a plastoquinol (RXN-12244)
   enzyme: 15-cis phytoene desaturase, encoded by PK23020.1, PK24508.1
   enzyme: 15-cis-phytoene desaturase, encoded by PK23981.1
5. 9,15,9'-tri-cis-ζ-carotene <=> 9,9'-di-cis-ζ-carotene (EC 5.2.1.12; RXN-11354; spontaneous)
   enzyme: zeta-carotene isomerase, encoded by PK29307.1
6. 9,9'-di-cis-ζ-carotene + an electron-transfer quinone => 7,9,9'-cis-neurosporene + an electron-transfer quinol (RXN-11356)
   no enzyme is linked to this step in the database
7. 7,9,9'-cis-neurosporene + an electron-transfer quinone => prolycopene + an electron-transfer quinol (RXN-11357)
   no enzyme is linked to this step in the database
8. prolycopene => all-trans-lycopene (EC 5.2.1.13; RXN-8042)
   enzyme: prolycopene isomerase, encoded by PK04391.1
[β-carotene biosynthesis]
9. all-trans-lycopene => γ-carotene (EC 5.5.1.19; RXN1F-150)
10. γ-carotene => β-carotene (EC 5.5.1.19; RXN1F-151)
[zeaxanthin biosynthesis]
11. β-carotene + dioxygen + 2 reduced ferredoxin [iron-sulfur] cluster + 2 H+ => β-cryptoxanthin + H2O + 2 oxidized ferredoxin [iron-sulfur] cluster (EC 1.14.99.-; RXN-8025)
   enzyme: Beta-carotene 3-hydroxylase, encoded by PK28934.1, PK04642.1
12. β-cryptoxanthin + dioxygen + 2 reduced ferredoxin [iron-sulfur] cluster + 2 H+ => zeaxanthin + H2O + 2 oxidized ferredoxin [iron-sulfur] cluster (EC 1.14.99.-; RXN-8026)
   no enzyme is linked to this step in the database
[violaxanthin, antheraxanthin and zeaxanthin interconversion]
13. H+ + antheraxanthin + L-ascorbate => zeaxanthin + dehydroascorbate + H2O (EC 1.10.99.3; RXN-7985)
   enzyme: violaxanthin de-epoxidase, encoded by PK06874.1, PK03427.1, PK17510.1
   follows step 14
14. zeaxanthin + 2 reduced ferredoxin [iron-sulfur] cluster + 2 H+ + dioxygen => antheraxanthin + 2 oxidized ferredoxin [iron-sulfur] cluster + H2O (EC 1.14.13.90; RXN-7978)
   enzyme: zeaxanthin epoxidase, encoded by PK06763.1, PK23691.1, PK06459.1
15. H+ + violaxanthin + L-ascorbate => antheraxanthin + dehydroascorbate + H2O (EC 1.10.99.3; RXN-7984)
   enzyme: violaxanthin de-epoxidase, encoded by PK06874.1, PK03427.1, PK17510.1
   follows step 16
16. antheraxanthin + 2 reduced ferredoxin [iron-sulfur] cluster + 2 H+ + dioxygen => violaxanthin + 2 oxidized ferredoxin [iron-sulfur] cluster + H2O (EC 1.14.13.90; RXN-7979)
   enzyme: antheraxanthin epoxidase, encoded by PK06763.1, PK23691.1, PK06459.1
   follows step 14
[α-carotene biosynthesis]
17. all-trans-lycopene => δ-carotene (EC 5.5.1.18; RXN1F-147)
[lutein biosynthesis]
18. δ-carotene => α-carotene (EC 5.5.1.19; RXN1F-148)
19. H+ + α-carotene + NADPH + dioxygen => zeinoxanthin + NADP+ + H2O (EC 1.14.99; RXN-5961)
20. zeinoxanthin + a reduced [NADPH-hemoprotein reductase] + dioxygen => lutein + an oxidized [NADPH-hemoprotein reductase] + H2O (EC 1.14.14.158; RXN-5962)

Genes (13): PK23020.1, PK23981.1, PK24508.1, PK29307.1, PK04391.1, PK28934.1, PK04642.1, PK06874.1, PK03427.1, PK17510.1, PK06763.1, PK23691.1, PK06459.1

Identifier: CAROTENOID-PWY
Pathway class: Carotenoid Biosynthesis
Sub-pathways: violaxanthin, antheraxanthin and zeaxanthin interconversion; trans-lycopene biosynthesis II (oxygenic phototrophs and green sulfur bacteria); zeaxanthin biosynthesis
Linked pathways: geranylgeranyl diphosphate -> geranylgeranyl diphosphate biosynthesis; δ-carotene -> lactucaxanthin biosynthesis; trans-neoxanthin -> abscisic acid biosynthesis
Evidence in the reference record: computational

Summary (from the reference record of this pathway):
General information: Carotenoids with cyclic ends are integral constituents of plants, algae and cyanobacteria photosynthetic reaction centers. Animals, including humans, cannot synthesize carotenoids, although they are an essential source of retinoids and vitamin A. These isoprenoids pigments are lipid-soluble and are involved in a variety of functions including: protection against photooxidative stress through energy-dissipation of excess light absorbed by the antenna pigments; light-harvest for photosynthesis; the prominent lutein, as well as zeaxanthin, are involved in the reduction of cataract and macular degeneration; others are exploited as coloring agents in flowers and fruits to attract pollinators (and in industry as food colorant) and agents of seed dispersal; finally they are precursors for the plant growth hormone abscisic acid and vitamin A (for a succinct review of the applications of carotenoids, see [PMID 15012246]). Carotenoids are C40 isoprenoids which consist of eight isoprene units and can be divided in two major groups: carotene and xanthophylls. Carotenes are linear or cyclized hydrocarbons such as lycopene, α-carotene and β-carotene. Xanthophylls are oxygenated derivatives (epoxy, keto or hydroxyl groups) of carotenes; for example: lutein, zeaxanthin. The carotenoid composition varies from species to species; the concentration and composition of xanthophylls are affected by light intensity and the accumulation of specific carotenoids in fruit and flower chromoplasts is a highly, developmentally regulated process [PMID 12232210, 8485401]. Important carotenoids variations are observed during fruit ripening (for review, see [PMID 10205893]). Higher plant chloroplasts typically accumulate lutein, β-carotene, violaxanthin and neoxanthin in the thylakoid membrane-bound photosystems [PMID 1885603]. β-Carotene is generally found in the reaction center where it plays a critical photoprotective role by quenching triplet chlorophyll and singlet oxygen, and can undergo rapid degradation during photooxidation. Adjacent to the reaction centers, in the core complex proteins, β-carotene and lutein can be found [PMID 1885603, 8444169]. Finally, the surrounding antenna complexes contain xanthophylls (lutein, violaxanthin and neoxanthin) [PMID 1885603, 8444169]. In the chromoplasts of ripening fruits and flower petals, and in the chloroplasts of senescing leaves, the carotenoids are found in membranes or in oil bodies or other structures within the stroma. This pathway: The carotenoid pigments are synthesized in the plastids of plants where it is derived from the pathways of isoprenoid biosynthesis (for review, see [PMID 15012246]). More specifically, the first committed step of carotenoid biosynthesis is that of the formation of phytoene from geranylgeranyl diphosphate, obtained from the superpathway of geranylgeranyl diphosphate biosynthesis II (via MEP). This conversion is in fact a two-step reaction catalyzed by the enzyme phytoene synthase. Phytoene then undergoes a series of four desaturation reactions leading to the formation of all-trans-lycopene via all-trans phytofluene, all-trans-ζ-carotene, all-trans neurosporene. Although the desaturation steps use all-trans compounds in bacteria, plants accumulate small amounts of cis-carotenes indicative of additional cis-to-trans isomerization steps (see note below). An important branch-point in the biosynthesis of carotenoids lies in the cyclization of the linear, pink all-trans-lycopene into carotenes with all-β-, all-ε- or mixed β and ε rings. Carotenoids with two ε rings are, however, rarely observed in plants and algae, and, when detected, are usually found in trace amounts; lettuce is a rare example of plants known to accumulate substantial amounts of bicyclic ε ring carotenoids (see lactucaxanthin biosynthesis). The cyclization reaction are catalyzed by lycopene β- or ε-cyclases. These cyclases all share an amino acid sequence signature that is conserved in those enzymes and binds dinucleotides such as FAD and NADP [PMID 8837512], but otherwise share little resemblance. The formation of α-carotene from lycopene is likely to proceed by the addition of a β-ring to δ-carotene. The alternative route (addition of an ε-ring to γ-carotene) appears unlikely as the ε-cyclase does not seem to be able to add a second ε ring to the monocyclic δ-carotene [PMID 8837512]. Finally, the carotenes are oxygenated in various ways (hydroxylation, epoxydation, de-epoxidation) to form xanthophylls which comprise most of the carotenoid pigments in the thylakoid membrane of plants. Hydroxylations play an important role in the oxygenation of carotenes and are catalyzed by hydroxylases acting specifically onto β or ε rings. It has been postulated that the regulation of ε-cyclase, possibly through control of gene expression, determines xanthophylls composition in leaves and other plant tissues, since its products (δ-carotene) is destined to the α-carotene branch [PMID 10205893]. In photosynthetic tissues, carotenoids generally occur as their stable trans configuration. For neoxanthin, however, it would appear that the 9'-cis isomer: 9'-cis-neoxanthin, is favored in photosynthetic tissues, while trans-neoxanthin preferentially accumulates in non-photosynthetic plant tissues or plants grown in the dark or under low light conditions [PMID 11029576]. It has been postulated that a Δ9'-neoxanthin isomerase may exist in spinach [PMID 10725601]; moreover, while both isomers were detected during the characterization of the tomato neoxanthin synthase, the authors deemed the isomerization unlikely to be due to the activity of the enzyme per se [PMID 11029576]. Important note on cis-to-trans isomerization for plants carotenoid biosynthesis: The carotenoid biosynthesis pathway is shown here with all its compounds in their trans configuration. Recent data suggests, however, that carotenoid biosynthesis in plants proceeds via the cis-to-trans isomerization of various carotenes during the desaturation process [PMID 11884678, 11884677, 15557094]. A number of plant enzyme with carotenoid isomerase activity have been described that can catalyze various cis-to-trans isomerization reactions exemplified by: prolycopene => all-trans-lycopene.
